salvage pathways of purine nucleosides II (plant)

Organism: Sorghum bicolor
Source: SorghumCyc 1.0.1 (computationally predicted pathway/genome database)

Steps:
1. adenosine + ATP => AMP + ADP (EC 2.7.1.20; ADENOSINE-KINASE-RXN)
   enzyme: unnamed (annotated "P121-PWY"), encoded by Sb03g008810.1 (SB03G008810.1), Sb03g030470.1 (SB03G030470.1), Sb03g042460.1 (SB03G042460.1), Sb01g046230.1 (SB01G046230.1), Sb07g001320.1 (SB07G001320.1), Sb07g001320.2 (SB07G001320.2), Sb07g001320.3 (SB07G001320.3)
   enzyme: fructokinase-2, putative, expressed, encoded by Sb10g008280.1 (SB10G008280.1)
   enzyme: adenosine kinase 2, putative, expressed, encoded by Sb06g022730.1 (SB06G022730.1), Sb04g026500.1 (SB04G026500.1), Sb04g026500.2 (SB04G026500.2)
   follows step 2
2. AMP + H2O => adenosine + phosphate (EC 3.1.3.5; AMP-DEPHOSPHORYLATION-RXN)
   no enzyme is linked to this step in the database
3. H2O + adenosine => D-ribose + adenine (EC 3.2.2.7; ADENOSINE-NUCLEOSIDASE-RXN)
   no enzyme is linked to this step in the database
4. 5-phosphoribosyl 1-pyrophosphate + adenine => AMP + diphosphate (EC 2.4.2.7; ADENPRIBOSYLTRAN-RXN)
   enzyme: adenine phosphoribosyltransferase, encoded by Sb09g022320.1 (SB09G022320.1), Sb07g028510.2 (SB07G028510.2), Sb07g028510.1 (SB07G028510.1)
   enzyme: adenine phosphoribosyltransferase 1, putative, expressed, encoded by Sb08g019790.1 (SB08G019790.1), Sb06g021810.1 (SB06G021810.1), Sb04g025930.1 (SB04G025930.1)
5. AMP + H2O => inosine-5'-phosphate + ammonia (EC 3.5.4.6; AMP-DEAMINASE-RXN)
   enzyme: AMP deaminase 2, putative, expressed, encoded by Sb02g043940.1 (SB02G043940.1), Sb09g016850.1 (SB09G016850.1)
   follows step 1
6. H2O + NAD+ + inosine-5'-phosphate => xanthosine-5-phosphate + NADH (EC 1.1.1.205; IMP-DEHYDROG-RXN)
   enzyme: inosine-5-monophosphate dehydrogenase 2, putative, expressed, encoded by Sb02g002640.1 (SB02G002640.1), Sb01g006320.1 (SB01G006320.1)
   enzyme: IMP dehydrogenase, encoded by Sb08g004470.1 (SB08G004470.1), Sb06g029000.1 (SB06G029000.1), Sb06g028990.1 (SB06G028990.1), Sb05g017490.1 (SB05G017490.1), Sb05g004570.1 (SB05G004570.1), Sb03g046640.1 (SB03G046640.1), Sb03g044210.1 (SB03G044210.1), Sb02g039250.1 (SB02G039250.1), Sb02g039240.1 (SB02G039240.1), Sb02g003120.3 (SB02G003120.3), Sb02g003120.2 (SB02G003120.2), Sb02g003120.1 (SB02G003120.1), Sb01g005960.1 (SB01G005960.1)
7. xanthosine-5-phosphate + H2O => xanthosine + phosphate (EC 3.1.3.5; XMPXAN-RXN)
   no enzyme is linked to this step in the database
8. xanthosine + H2O => xanthine + D-ribose (EC 3.2.2.1; RXN0-363)
   no enzyme is linked to this step in the database
9. inosine + H2O => hypoxanthine + D-ribose (EC 3.2.2.2; INOSINE-NUCLEOSIDASE-RXN)
   no enzyme is linked to this step in the database
   follows step 11
10. 5-phosphoribosyl 1-pyrophosphate + hypoxanthine => diphosphate + inosine-5'-phosphate (EC 2.4.2.8; HYPOXANPRIBOSYLTRAN-RXN)
   enzyme: bifunctional protein tilS/hprT, putative, expressed, encoded by Sb09g005630.1 (SB09G005630.1)
11. inosine-5'-phosphate + H2O => inosine + phosphate (EC 3.1.3.5; RXN-7607)
   no enzyme is linked to this step in the database
   follows step 12, 5
12. inosine + ATP => inosine-5'-phosphate + ADP (EC 2.7.1.73; INOSINEKIN-RXN)
   no enzyme is linked to this step in the database
13. guanosine + ATP => GMP + ADP (EC 2.7.1.73; GUANOSINEKIN-RXN)
   no enzyme is linked to this step in the database
   follows step 15
14. ammonia + xanthosine-5-phosphate + ATP => AMP + diphosphate + GMP (EC 6.3.4.1; GMP-SYN-NH3-RXN)
   enzyme: GMP synthase (glutamine-hydrolyzing), encoded by Sb06g033930.1 (SB06G033930.1), Sb04g030390.1 (SB04G030390.1), Sb04g030380.1 (SB04G030380.1), Sb04g005360.1 (SB04G005360.1), Sb04g005350.1 (SB04G005350.1), Sb03g011000.1 (SB03G011000.1), Sb02g025100.1 (SB02G025100.1), Sb01g011750.1 (SB01G011750.1)
15. GMP + H2O => guanosine + phosphate (EC 3.1.3.5; RXN-7609)
   no enzyme is linked to this step in the database
   follows step 17, 13
16. guanosine + H2O => guanine + D-ribose (EC 3.2.2.1; RXN0-366)
   no enzyme is linked to this step in the database
17. 5-phosphoribosyl 1-pyrophosphate + guanine => diphosphate + GMP (EC 2.4.2.8; GUANPRIBOSYLTRAN-RXN)
   enzyme: bifunctional protein tilS/hprT, putative, expressed, encoded by Sb09g005630.1 (SB09G005630.1)
18. H2O + guanine => ammonia + xanthine (EC 3.5.4.3; GUANINE-DEAMINASE-RXN)
   no enzyme is linked to this step in the database
   follows step 16
19. H2O + guanosine => ammonia + xanthosine (EC 3.5.4.15; GUANOSINE-DEAMINASE-RXN)
   no enzyme is linked to this step in the database
   follows step 15
20. hypoxanthine + NAD+ + H2O => xanthine + NADH + H+ (EC 1.17.1.4; RXN-7682)
   no enzyme is linked to this step in the database
   follows step 9

Genes (43): Sb03g008810.1, Sb03g030470.1, Sb03g042460.1, Sb01g046230.1, Sb10g008280.1, Sb07g001320.1, Sb07g001320.2, Sb07g001320.3, Sb06g022730.1, Sb04g026500.1, Sb04g026500.2, Sb09g022320.1, Sb07g028510.2, Sb07g028510.1, Sb08g019790.1, Sb06g021810.1, Sb04g025930.1, Sb02g043940.1, Sb09g016850.1, Sb02g002640.1, Sb01g006320.1, Sb08g004470.1, Sb06g029000.1, Sb06g028990.1, Sb05g017490.1, Sb05g004570.1, Sb03g046640.1, Sb03g044210.1, Sb02g039250.1, Sb02g039240.1, Sb02g003120.3, Sb02g003120.2, Sb02g003120.1, Sb01g005960.1, Sb09g005630.1, Sb06g033930.1, Sb04g030390.1, Sb04g030380.1, Sb04g005360.1, Sb04g005350.1, Sb03g011000.1, Sb02g025100.1, Sb01g011750.1

Identifier: PWY-5043
Synonyms: purine recycle pathways
Pathway class: Purine Nucleotide Biosynthesis
Linked pathways: xanthine -> purine degradation; xanthosine -> theobromine biosynthesis II (via xanthine) -> theobromine biosynthesis I -> caffeine biosynthesis II (via paraxanthine) -> caffeine biosynthesis I
Expected taxonomic range: Embryophyta
Evidence: computational
